Histidine metabolism - Flavobacteriaceae bacterium AU392
KEGG pathway fbq00340
Organism: Flavobacteriaceae bacterium AU392 (Prokaryotes > Bacteria > Bacteroidota > unclassified Flavobacteriaceae)
The steps and any description are KEGG's general ones. This genome's genes are matched to them by orthology.
Class: Metabolism > Amino acid metabolism

[Histidine biosynthesis, PRPP => histidine (module M00026, complete in this genome)]
1) 5-Phospho-alpha-D-ribose 1-diphosphate <=> 1-(5-Phospho-D-ribosyl)-ATP. 1-(5-Phospho-D-ribosyl)-ATP + Diphosphate <=> ATP + 5-Phospho-alpha-D-ribose 1-diphosphate (R01071, EC 2.4.2.17). Catalysed by ATP phosphoribosyltransferase: D1817_08885.
2) 1-(5-Phospho-D-ribosyl)-ATP => Phosphoribosyl-AMP. 1-(5-Phospho-D-ribosyl)-ATP + H2O <=> Phosphoribosyl-AMP + Diphosphate (R04035, EC 3.6.1.31). Catalysed by phosphoribosyl-AMP cyclohydrolase / phosphoribosyl-ATP pyrophosphohydrolase: D1817_08925.
3) Phosphoribosyl-AMP => 5-(5-Phospho-D-ribosylaminoformimino)-1-(5-phosphoribosyl)-imidazole-4-carboxamide. Phosphoribosyl-AMP + H2O <=> 5-(5-Phospho-D-ribosylaminoformimino)-1-(5-phosphoribosyl)-imidazole-4-carboxamide (R04037, EC 3.5.4.19). Catalysed by phosphoribosyl-AMP cyclohydrolase / phosphoribosyl-ATP pyrophosphohydrolase: D1817_08925.
4) 5-(5-Phospho-D-ribosylaminoformimino)-1-(5-phosphoribosyl)-imidazole-4-carboxamide <=> N-(5'-Phospho-D-1'-ribulosylformimino)-5-amino-1-(5''-phospho-D-ribosyl)-4-imidazolecarboxamide (R04640, EC 5.3.1.16). Catalysed by phosphoribosylformimino-5-aminoimidazole carboxamide ribotide isomerase: hisA (D1817_08915).
5) N-(5'-Phospho-D-1'-ribulosylformimino)-5-amino-1-(5''-phospho-D-ribosyl)-4-imidazolecarboxamide => D-erythro-1-(Imidazol-4-yl)glycerol 3-phosphate. N-(5'-Phospho-D-1'-ribulosylformimino)-5-amino-1-(5''-phospho-D-ribosyl)-4-imidazolecarboxamide + L-Glutamine <=> D-erythro-1-(Imidazol-4-yl)glycerol 3-phosphate + 1-(5'-Phosphoribosyl)-5-amino-4-imidazolecarboxamide + L-Glutamate (R04558, EC 4.3.2.10). Catalysed by imidazole glycerol-phosphate synthase subunit HisF: hisF (D1817_08920); imidazole glycerol-phosphate synthase subunit HisH: hisH (D1817_08905).
6) D-erythro-1-(Imidazol-4-yl)glycerol 3-phosphate => 3-(Imidazol-4-yl)-2-oxopropyl phosphate. D-erythro-1-(Imidazol-4-yl)glycerol 3-phosphate <=> 3-(Imidazol-4-yl)-2-oxopropyl phosphate + H2O (R03457, EC 4.2.1.19). Catalysed by imidazoleglycerol-phosphate dehydratase / histidinol-phosphatase: hisB (D1817_08900).
7) 3-(Imidazol-4-yl)-2-oxopropyl phosphate <=> L-Histidinol phosphate. L-Histidinol phosphate + 2-Oxoglutarate <=> 3-(Imidazol-4-yl)-2-oxopropyl phosphate + L-Glutamate (R03243, EC 2.6.1.9). Catalysed by histidinol-phosphate aminotransferase: hisC (D1817_08895).
8) L-Histidinol phosphate => L-Histidinol. L-Histidinol phosphate + H2O <=> L-Histidinol + Orthophosphate (R03013, EC 3.1.3.15). Catalysed by imidazoleglycerol-phosphate dehydratase / histidinol-phosphatase: hisB.
9) L-Histidinol => L-Histidinal. L-Histidinol + NAD+ <=> L-Histidinal + NADH + H+ (R03012, EC 1.1.1.23). Catalysed by histidinol dehydrogenase: hisD (D1817_08890).
10) L-Histidinal => L-Histidine. L-Histidinal + H2O + NAD+ <=> L-Histidine + NADH + H+ (R01163, EC 1.1.1.23). Catalysed by histidinol dehydrogenase: hisD.

[Histidine degradation, histidine => N-formiminoglutamate => glutamate (module M00045, complete in this genome)]
1) L-Histidine => Urocanate. L-Histidine <=> Urocanate + Ammonia (R01168, EC 4.3.1.3). Catalysed by histidine ammonia-lyase: hutH (D1817_04310).
2) Urocanate => 4-Imidazolone-5-propanoate. 4-Imidazolone-5-propanoate <=> Urocanate + H2O (R02914, EC 4.2.1.49). Catalysed by urocanate hydratase: D1817_04315.
3) 4-Imidazolone-5-propanoate => N-Formimino-L-glutamate. 4-Imidazolone-5-propanoate + H2O <=> N-Formimino-L-glutamate (R02288, EC 3.5.2.7). Catalysed by imidazolonepropionase: D1817_04320.
4) N-Formimino-L-glutamate => N-Formyl-L-glutamate. Reaction R02286. No gene is listed for this step.
5) N-Formyl-L-glutamate => L-Glutamate. Reaction R00525. No gene is listed for this step.
Alternative to steps 4-5: N-Formimino-L-glutamate => L-Glutamate. N-Formimino-L-glutamate + H2O <=> L-Glutamate + Formamide (R02285, EC 3.5.3.8). Catalysed by formiminoglutamase: hutG (D1817_04325).

[Further reactions]
L-Histidine => Hercynine. L-Histidine + 3 S-Adenosyl-L-methionine + H+ <=> Hercynine + 3 S-Adenosyl-L-homocysteine (R01169, EC 2.1.1.44). Catalysed by L-histidine Nalpha-methyltransferase: egtD (D1817_10120).
Imidazole-4-acetaldehyde => Imidazole-4-acetate. Imidazole-4-acetaldehyde + NAD+ + H2O <=> Imidazole-4-acetate + NADH + H+ (R04065, EC 1.2.1.3). Catalysed by aldehyde dehydrogenase (NAD+): D1817_08140.

[Modules complete in this genome]
Histidine biosynthesis, PRPP => histidine (M00026)
Histidine degradation, histidine => N-formiminoglutamate => glutamate (M00045)
